One subsystem of EMBL GEMs Tumebacillus flagellatus GST4, a genome-scale metabolic model of Tumebacillus flagellatus GST4: 25 reactions and 21 genes.
The model file names no subsystems; reactions are grouped by the subsystem or pathway that their identifiers have in BiGG, VMH, KEGG or MetaCyc, so a group may be only a fragment of its pathway.

reaction | equation | compartment | EC | gene rule | PMID
Tetrahydrodipicolinate acetyltransferase | Acetyl-CoA + H2O + 2,3,4,5-Tetrahydrodipicolinate → Coenzyme A + N Acetyl L 2 amino 6 oxopimelate | cytosol | 2.3.1.-, 2.3.1.89 | WP_038087556.1 | -
Acetyl L L diaminopimelate aminotransferase | L-Glutamate + N Acetyl L 2 amino 6 oxopimelate → 2-Oxoglutarate + N6 Acetyl LL 2 6 diaminopimelate | cytosol | - | WP_038092019.1 | -
N6 acetyl LL 2 6 diaminoheptanedioate amidohydrolase | H2O + N6 Acetyl LL 2 6 diaminopimelate ⇌ LL-2,6-Diaminoheptanedioate + Acetate | cytosol | - | WP_038087553.1 | -
Ornithine transaminase | 2-Oxoglutarate + L Ornithine → L-Glutamate + L-Glutamate 5-semialdehyde | cytosol | 2.6.1.13 | WP_038089380.1 | -
Histidinol phosphate transaminase | L-Glutamate + 3-(Imidazol-4-yl)-2-oxopropyl phosphate → 2-Oxoglutarate + H+ + L-Histidinol phosphate | cytosol | 2.6.1.9 | WP_038083207.1 or WP_038093364.1 | -
Ornithine transacetylase | N2-Acetyl-L-ornithine + L-Glutamate ⇌ N-Acetyl-L-glutamate + L Ornithine | cytosol | 2.3.1.35 | WP_038092789.1 | -
Ornithine carbamoyltransferase | Carbamoyl phosphate + L Ornithine ⇌ L-Citrulline + H+ + Phosphate | cytosol | 2.1.3.3 | WP_052036569.1 | -
Arginase | L-Arginine + H2O → Urea + L Ornithine | cytosol | 3.5.3.1 | WP_038085679.1 | -
Dihydroxy acid dehydratase  2 3 dihydroxy 3 methylpentanoate | (R)-2,3-Dihydroxy-3-methylpentanoate → H2O + R 2 Oxo 3 methylpentanoate | cytosol | - | - | -
Isoleucine dehydrogenase | H2O + L-Isoleucine + Nicotinamide adenine dinucleotide ⇌ H+ + Nicotinamide adenine dinucleotide - reduced + Ammonium + R 2 Oxo 3 methylpentanoate | cytosol | 1.4.1.20, 1.4.1.9 | WP_038090518.1 | -
2 3 diketo 5 methylthiopentyl 1 phosphate enolase | 2,3-diketo-5-methylthio-1-phosphopentane ⇌ H+ + 2 hydroxy 3 keto 5 methylthiopentenyl 1 phosphate | cytosol | 3.1.3.77, 5.3.2.5 | WP_038091137.1 | -
2 hydroxy 3 keto 5 methylthiopentenyl 1 phosphate phophatase | H2O + 2 hydroxy 3 keto 5 methylthiopentenyl 1 phosphate → H+ + Phosphate + 1 2 dihydroxy 3 keto 5 methylthiopentene | cytosol | - | WP_038091134.1 | -
3 hydroxyisobutyrate dehydrogenase | Nicotinamide adenine dinucleotide + 3-Hydroxy-2-methylpropanoate → H+ + Nicotinamide adenine dinucleotide - reduced + 2R 2 Methyl 3 oxopropanoate | cytosol | - | - | -
Imidazole glycerol 3 phosphate synthase | L-Glutamine + 5-[(5-phospho-1-deoxyribulos-1-ylamino)methylideneamino]-1-(5-phosphoribosyl)imidazole-4-carboxamide → 5-Amino-1-(5-Phospho-D-ribosyl)imidazole-4-carboxamide + D-erythro-1-(Imidazol-4-yl)glycerol 3-phosphate + L-Glutamate + 2 H+ | cytosol | 2.4.2.-, 4.1.3.-, 4.3.2. | WP_038093365.1 | -
Imidazoleglycerol phosphate dehydratase | D-erythro-1-(Imidazol-4-yl)glycerol 3-phosphate + H+ → H2O + 3-(Imidazol-4-yl)-2-oxopropyl phosphate | cytosol | 4.2.1.19 | WP_038093362.1 | -
Imidazolonepropionase | H2O + 4-Imidazolone-5-propanoate → N-Formimidoyl-L-glutamate | cytosol | 3.5.2, 3.5.2.7 | WP_038087269.1 | -
Formimidoylglutamase | H2O + N-Formimidoyl-L-glutamate → L-Glutamate + Formamide | cytosol | 3.5.3.8 | WP_038087265.1 | -
Methylmalonate semialdehyde dehydrogenase  acylating | Coenzyme A + Nicotinamide adenine dinucleotide + S Methylmalonate semialdehyde → CO2 + Nicotinamide adenine dinucleotide - reduced + Propanoyl-CoA | cytosol | - | WP_038094508.1 | -
Phosphoribosyl AMP cyclohydrolase | H+ + H2O + 1-(5-Phosphoribosyl)-AMP → 1-(5-Phosphoribosyl)-5-[(5-phosphoribosylamino)methylideneamino]imidazole-4-carboxamide | cytosol | 3.5.4.19 | WP_038093369.1 | -
5 deoxyribos 5 ylhomocysteinase | H2O + S-Ribosyl-L-homocysteine → L-Homocysteine + D-Ribose | cytosol | 4.4.1.21 | - | -
O succinylhomoserine lyase  methanethiol | O-Succinyl-L-homoserine + Methanethiol → H+ + L-Methionine + Succinate | cytosol | 4.2.99.9 | WP_038085098.1 | -
L methionine S oxide reductase  H2O2 | Hydrogen peroxide + L-Methionine → H2O + L Methionine S oxide | cytosol | - | WP_038091892.1 | -
L methionine S oxide reductase  trdrd | Reduced thioredoxin + L Methionine S oxide → H2O + L-Methionine + Oxidized thioredoxin | cytosol | 1.8.4.13, 1.8.4.14 | WP_038091892.1 | -
Tryptophanase  L cysteine | L-Cysteine + H2O → H+ + Hydrogen sulfide + Ammonium + Pyruvate | cytosol | 4.4.1.1, 4.4.1.28, 4.4.1.8 | WP_038085098.1 | -
2 keto 4 methylthiobutyrate transamination | L-Aspartate + 2-keto-4-methylthiobutyrate → L-Methionine + Oxaloacetate | cytosol | - | WP_038091139.1 | -

Genes: WP_038087553.1, WP_038087556.1, WP_038092019.1, WP_038085679.1, WP_038091137.1, WP_038087265.1, WP_038091134.1, WP_038083207.1, WP_038093364.1, WP_038093365.1, WP_038093362.1, WP_038090518.1, WP_038087269.1, WP_038091892.1, WP_038094508.1, WP_052036569.1, WP_038089380.1, WP_038092789.1, WP_038093369.1, WP_038085098.1, WP_038091139.1

Subsystem: Amino acids and related molecules